Organism: Cucumis sativus
Source: MapMan bin assignment (MapMan store resource 536)

Fatty acyl omega-hydroxylase (2):
csav3_6g000610, csav3_1g036060

Fatty acyl in-chain hydroxylase (2):
csav3_5g035630, csav3_6g004090

Very-long-chain fatty acyl omega-hydroxylase (1):
csav3_7g030640

Omega-hydroxy fatty acyl dehydrogenase (2):
csav3_3g043880, csav3_7g034800

Monoacylglyceryl ester monomer biosynthesis (3):
csav3_3g034040, csav3_5g008230, csav3_6g000600

Acyl-reduction pathway (3):
csav3_6g014930, csav3_6g014940, csav3_1g014400

Alkane-forming pathway (15):
csav3_3g010310, csav3_3g011020, csav3_4g029030, csav3_3g007770, csav3_6g006560, csav3_2g011470, csav3_3g039690, csav3_3g010290, csav3_1g029420, csav3_3g029940, csav3_6g008970, csav3_3g010300, csav3_5g000250, csav3_6g033730, csav3_4g017410

Epoxidation (8):
csav3_1g038660, csav3_3g014850, csav3_4g000850, csav3_4g000910, csav3_4g000920, csav3_4g000930, csav3_4g000940, csav3_6g049160

MapMan bin: Cell wall organisation > cutin and suberin > cuticular lipid formation
Identifier: 21.9.1
Parent bin: Cell wall organisation > cutin and suberin
Child terms with annotated genes: Cell wall organisation > cutin and suberin > cuticular lipid formation > fatty acyl omega-hydroxylase (CYP86A) (2); Cell wall organisation > cutin and suberin > cuticular lipid formation > fatty acyl in-chain hydroxylase (CYP77A) (2); Cell wall organisation > cutin and suberin > cuticular lipid formation > very-long-chain fatty acyl omega-hydroxylase (CYP86B) (1); Cell wall organisation > cutin and suberin > cuticular lipid formation > omega-hydroxy fatty acyl dehydrogenase (HOTHEAD) (2); Cell wall organisation > cutin and suberin > cuticular lipid formation > monoacylglyceryl ester monomer biosynthesis (3); Cell wall organisation > cutin and suberin > cuticular lipid formation > acyl-reduction pathway (3); Cell wall organisation > cutin and suberin > cuticular lipid formation > alkane-forming pathway (15); Cell wall organisation > cutin and suberin > cuticular lipid formation > epoxidation (8)
